# Arrhythmogenic right ventricular cardiomyopathy - Pteronotus mesoamericanus (Parnell's mustached bat)
KEGG pathway ppam05412
Organism: Pteronotus mesoamericanus (Parnell's mustached bat) (Eukaryotes > Animals > Mammals > Chiroptera)
Genes are placed on KEGG's reference pathway by orthology. The organism may not use every step.
Class: Human Diseases > Cardiovascular disease

Interactions and regulation (reference wiring, genes placed by orthology):
* LAMA2/LAMA1 binds DAG1.
* DAG1 binds DAG1.
* SSPN binds the complex of SGCD + SGCG/SGCZ + SGCB + SGCA/SGCE.
* The complex of SGCD + SGCG/SGCZ + SGCB + SGCA/SGCE binds DAG1.
* DMD binds DAG1.
* CAV3 binds NOS1.
* NOS1 binds the complex of SNTA1/SNTB2/SNTB1 + DTNA + DMD.
* Calcium cation activates RYR2.
* CDH2 binds CDH2.
* CTNNB1 activates TCF7 group (TCF7, TCF7L1, TCF7L2, LEF1).
* JUP activates TCF7 group.
* 129078659 [DSC2] has lost its interaction with 129078659 [DSC2].
* DSG2 has lost its interaction with DSG2.
* 129078659 [DSC2] has lost its interaction with DSG2.
* GJA1 binds GJA1.
* DSG2 has lost its interaction with 129078659 [DSC2].

Genes:
* CTNNB1 (129088214): catenin beta-1 isoform X1 [K02105]
* TCF7 (129066685): transcription factor 7 isoform X1 [K02620]
* TCF7L1 (129073949): transcription factor 7-like 1 [K04490]
* TCF7L2 (129077183): transcription factor 7-like 2 isoform X1 [K04491]
* LEF1 (129085299): lymphoid enhancer-binding factor 1 isoform X1 [K04492]
* CACNA1C (129073529): voltage-dependent L-type calcium channel subunit alpha-1C [K04850]
* CACNA1D (129088299): voltage-dependent L-type calcium channel subunit alpha-1D isoform X1 [K04851]
* CACNA1F (129065030): LOW QUALITY PROTEIN: voltage-dependent L-type calcium channel subunit alpha-1F [K04853]
* CACNA1S (129072943): voltage-dependent L-type calcium channel subunit alpha-1S [K04857]
* CACNA2D1 (129063313): voltage-dependent calcium channel subunit alpha-2/delta-1 [K04858]
* CACNA2D2 (129087701): voltage-dependent calcium channel subunit alpha-2/delta-2 isoform X1 [K04859]
* CACNA2D3 (129088134): voltage-dependent calcium channel subunit alpha-2/delta-3 [K04860]
* CACNA2D4 (129073524): voltage-dependent calcium channel subunit alpha-2/delta-4 [K04861]
* CACNB1 (129086875): LOW QUALITY PROTEIN: voltage-dependent L-type calcium channel subunit beta-1 [K04862]
* CACNB2 (129086480): voltage-dependent L-type calcium channel subunit beta-2 isoform X1 [K04863]
* CACNB3 (129084880): voltage-dependent L-type calcium channel subunit beta-3 isoform X1 [K04864]
* CACNB4 (129061885): voltage-dependent L-type calcium channel subunit beta-4 isoform X1 [K04865]
* CACNG1 (129070228): voltage-dependent calcium channel gamma-1 subunit [K04866]
* CACNG2 (129071330): voltage-dependent calcium channel gamma-2 subunit [K04867]
* CACNG3 (129076792): voltage-dependent calcium channel gamma-3 subunit [K04868]
* CACNG4 (129070226): voltage-dependent calcium channel gamma-4 subunit [K04869]
* CACNG5 (129070227): voltage-dependent calcium channel gamma-5 subunit [K04870]
* CACNG6 (129081583): voltage-dependent calcium channel gamma-6 subunit [K04871]
* CACNG7 (129081585): voltage-dependent calcium channel gamma-7 subunit [K04872]
* CACNG8 (129081584): voltage-dependent calcium channel gamma-8 subunit [K04873]
* RYR2 (129079449): ryanodine receptor 2 [K04962]
* LAMA2 (129067768): laminin subunit alpha-2 [K05637]
* LAMA1 (129081686): laminin subunit alpha-1 [K05637]
* CTNNA1 (129066646): catenin alpha-1 [K05691]
* CTNNA3 (129069949): catenin alpha-3 [K05691]
* CTNNA2 (129073940): catenin alpha-2 isoform X1 [K05691]
* ACTB (129069129): actin, cytoplasmic 1 [K05692]
* ACTG1 (129086550): actin, cytoplasmic 2 [K05692]
* ITGB1 (129077762): integrin beta-1 isoform X1 [K05719]
* SLC8A3 (129065929): sodium/calcium exchanger 3 isoform X1 [K05849]
* SLC8A1 (129065939): sodium/calcium exchanger 1 isoform X1 [K05849]
* SLC8A2 (129082780): sodium/calcium exchanger 2 isoform X1 [K05849]
* ATP2A3 (129072376): sarcoplasmic/endoplasmic reticulum calcium ATPase 3 isoform X1 [K05853; EC 7.2.2.10]
* ATP2A1 (129078083): sarcoplasmic/endoplasmic reticulum calcium ATPase 1 isoform X1 [K05853; EC 7.2.2.10]
* ATP2A2 (129087287): sarcoplasmic/endoplasmic reticulum calcium ATPase 2 [K05853; EC 7.2.2.10]
* DAG1 (129087686): dystroglycan 1 [K06265]
* ITGA2B (129086601): integrin alpha-IIb [K06476]
* ITGA1 (129071984): integrin alpha-1 [K06480]
* ITGA2 (129071985): integrin alpha-2 [K06481]
* ITGA3 (129080131): integrin alpha-3 isoform X1 [K06482]
* ITGA4 (129061652): integrin alpha-4 isoform X1 [K06483]
* ITGA5 (129084791): integrin alpha-5 [K06484]
* ITGA6 (129061843): integrin alpha-6 isoform X1 [K06485]
* ITGAV (129061828): integrin alpha-V isoform X1 [K06487]
* ITGB3 (129071582): integrin beta-3 isoform X1 [K06493]
* ITGB4 (129086641): integrin beta-4 isoform X1 [K06525]
* ITGA7 (129084786): integrin alpha-7 isoform X1 [K06583]
* ITGA8 (129086739): integrin alpha-8 [K06584]
* ITGA9 (129088223): integrin alpha-9 [K06585]
* ITGA10 (129062200): integrin alpha-10 isoform X1 [K06586]
* ITGA11 (129063240): integrin alpha-11 [K06587]
* ITGB5 (129071820): integrin beta-5 isoform X1 [K06588]
* ITGB6 (129061630): integrin beta-6 isoform X1 [K06589]
* ITGB7 (129084815): integrin beta-7 [K06590]
* ITGB8 (129063424): integrin beta-8 [K06591]
* CDH2 (129078658): cadherin 2, type 1, N-cadherin [K06736]
* GJA1 (129067742): gap junction alpha-1 protein [K07372]
* DSG2 (129078660): desmoglein 2 [K07597]
* 129078659: desmocollin-2-like isoform X1 [K07601]
* DES (129080323): desmin [K07610]
* JUP (129086957): junction plakoglobin [K10056]
* DMD (129065278): dystrophin [K10366]
* DSP (129085525): desmoplakin isoform X1 [K10381]
* SGCD (129066516): delta-sarcoglycan [K12563]
* SGCG (129080965): gamma-sarcoglycan [K12564]
* SGCA (129080136): alpha-sarcoglycan [K12565]
* SGCB (129077628): beta-sarcoglycan [K12566]
* EMD (129074342): emerin [K12569]
* LMNA (129062398): lamin isoform X1 [K12641]
* PKP2 (129084937): plakophilin 2 [K12642]
* CAV3 (129088407): caveolin-3 [K12959]
* NOS1 (129087355): nitric oxide synthase, brain [K13240; EC 1.14.13.39]
* ACTN3 (129068556): alpha-actinin-3 [K21073]
* ACTN2 (129079479): alpha-actinin-2 [K21073]
* SSPN (129084966): sarcospan [K22194]
* SNTA1 (129070768): alpha-syntrophin [K24063]
* SNTB2 (129075240): beta-syntrophin [K24064]
* SNTB1 (129084302): beta-syntrophin [K24064]
* DTNA (129078669): dystrobrevin alpha [K26998]
* SGCE (129062956): epsilon-sarcoglycan [K27061]
* SGCZ (129064692): zeta-sarcoglycan [K27062]
